Pathway: Cationic antimicrobial peptide (CAMP) resistance - Caproicibacter fermentans
KEGG pathway cfem01503
Organism: Caproicibacter fermentans (Prokaryotes > Bacteria > Clostridia > Caproicibacter)
Genes are placed on KEGG's reference pathway by orthology. The organism may not use every step.
Class: Human Diseases > Drug resistance: antimicrobial

Interactions and regulation (reference wiring, genes placed by orthology):
* Key: -> activation, -| inhibition, => induced expression, =| repressed expression, --- binding, -+- dissociation, ..> indirect effect, -/- lost interaction, ... state change.
* dltD --- dltB
* HCR03_08610 [dltC] --- D-Alanine

Genes:
* HCR03_02620: N-acetylmuramoyl-L-alanine amidase [K01448; EC 3.5.1.28]
* HCR03_07990: N-acetylmuramoyl-L-alanine amidase [K01448; EC 3.5.1.28]
* HCR03_11575: trypsin-like peptidase domain-containing protein [K04771; EC 3.4.21.107]
* HCR03_12855: trypsin-like peptidase domain-containing protein [K04771; EC 3.4.21.107]
* dltA (HCR03_08600): D-alanine--poly(phosphoribitol) ligase subunit DltA [K03367; EC 6.1.1.13]
* dltB (HCR03_08605): D-alanyl-lipoteichoic acid biosynthesis protein DltB [K03739]
* HCR03_08610: D-alanine--poly(phosphoribitol) ligase subunit 2 [K14188; EC 6.1.1.13]
* dltD (HCR03_08615): D-alanyl-lipoteichoic acid biosynthesis protein DltD [K03740]
